Coenzyme A biosynthesis in Candidatus Nitrosarchaeum limnium BG20

Class: Cofactor biosynthesis. Proteins placed by automatic annotation (unreviewed entries).

Sub-pathway: CoA from (R)-pantothenate
Step 4 of 5: pantetheine-phosphate adenylyltransferase (EC 2.7.7.3). Genes: coaD (BG20_I0381, S2EIH2)
  (R)-4'-phosphopantetheine + ATP + H(+) = 3'-dephospho-CoA + diphosphate [RHEA:19801]

Not placed at a step:
Member: 3-methyl-2-oxobutanoate hydroxymethyltransferase (EC 2.1.2.11). Genes: panB (BG20_I0061, S2E6J4)
  (6R)-5,10-methylene-5,6,7,8-tetrahydrofolate + 3-methyl-2-oxobutanoate + H2O = 2-dehydropantoate + (6S)-5,6,7,8-tetrahydrofolate [RHEA:11824]
Member: pantoate kinase (EC 2.7.1.169). Genes: BG20_I0059 (S2E6D7)
  (R)-pantoate + ATP = (R)-4-phosphopantoate + ADP + H(+) [RHEA:28246]
Member: GTP-dependent dephospho-CoA kinase (EC 2.7.1.237). Genes: BG20_I0684 (S2E5D7)
  3'-dephospho-CoA + GTP = GDP + CoA + H(+) [RHEA:61156]
